EMBL GEMs Pseudomonas rhizosphaerae DSM 16299: Carbohydrates and related molecules
Organism: Pseudomonas rhizosphaerae DSM 16299
8 reactions and 4 genes.
The model file names no subsystems; reactions are grouped by the subsystem or pathway that their identifiers have in BiGG, VMH, KEGG or MetaCyc, so a group may be only a fragment of its pathway.

- H2O + NAD+ + Propanal => 2 H+ + NADH + Propionate (n-C3:0) in the cytosol. Aldehyde dehydrogenase  propanal  NAD, encoded by WP_043190198.1.
- H2O + NAD+ + Aminoacetaldehyde => Glycine + H+ + NADH in the cytosol. Aldehyde dehydrogenase  aminoacetaldehyde  NAD, encoded by WP_043190198.1.
- H2O + NAD+ + Hexanal => 2 H+ + Hexanoate (n-C6:0) + NADH in the cytosol. Aldehyde dehydrogenase  hexanal  NAD (EC 1.2.1.3, 1.2.1.36, 1.2.1.48), encoded by WP_043190198.1.
- H2O + Formamide => Formate + Ammonium in the cytosol. FORAMD (EC 3.5.1.49), encoded by WP_043187883.1.
- D Galactarate => H2O + 5 Dehydro 4 deoxy D glucarate in the cytosol. Galactarate dehydratase (EC 4.2.1.42), encoded by WP_043189576.1.
- 5 Dehydro 4 deoxy D glucarate => Pyruvate + 2 Hydroxy 3 oxopropanoate in the cytosol. 5 dehydro 4 deoxyglucarate aldolase (EC 4.1.2.20), no gene assigned.
- (R)-Glycerate + NAD+ <=> H+ + NADH + 2 Hydroxy 3 oxopropanoate in the cytosol. 2 hydroxy 3 oxopropionate reductase  NAD (EC 1.1.1, 1.1.1.60), no gene assigned.
- D-Glucarate => H2O + 5 Dehydro 4 deoxy D glucarate in the cytosol. Glucarate dehydratase (EC 4.2.1.40), encoded by WP_043191936.1.